A KEGG organism pathway
Organism: Caballeronia insecticola (Prokaryotes > Bacteria > Betaproteobacteria > Caballeronia)
Projected from a reference pathway through KEGG orthologs, so not all of it need apply to this organism.

Reactions
* Trinitrotoluene => 4-Hydroxylamino-2,6-dinitrotoluene. Trinitrotoluene + 2 NADPH + 2 H+ <=> 4-Hydroxylamino-2,6-dinitrotoluene + 2 NADP+ + H2O (R08014, EC 1.-.-.-). Catalysed by N-ethylmaleimide reductase: BRPE64_ACDS28390, BRPE64_ECDS01010.
* Trinitrotoluene => 4-Hydroxylamino-2,6-dinitrotoluene. Trinitrotoluene + 2 NADH + 2 H+ <=> 4-Hydroxylamino-2,6-dinitrotoluene + 2 NAD+ + H2O (R08017, EC 1.-.-.-). Catalysed by N-ethylmaleimide reductase: BRPE64_ACDS28390, BRPE64_ECDS01010.
* Trinitrotoluene => 2-Hydroxylamino-4,6-dinitrotoluene. Trinitrotoluene + 2 NADH + 2 H+ <=> 2-Hydroxylamino-4,6-dinitrotoluene + 2 NAD+ + H2O (R08042, EC 1.-.-.-). Catalysed by N-ethylmaleimide reductase: BRPE64_ACDS28390, BRPE64_ECDS01010.

This pathway is Nitrotoluene degradation - Caballeronia insecticola.
KEGG pathway buo00633
Class: Metabolism > Xenobiotics biodegradation and metabolism
